AGORA2 Synergistes jonesii 78 1: Glutamate metabolism
Organism: Synergistes jonesii 78 1
8 reactions and 6 genes.

- D-Glutamate ⇌ L-glutamate in the cytosol. glutamate racemase (EC 5.1.1.3), no gene assigned.
- ATP + L-glutamate + Ammonium → ADP + L-glutamine + H+ + phosphate in the cytosol. Glutamine Synthetase (EC 6.3.1.2), encoded by EH55_RS10555 or EH55_RS02090.
- L-glutamine + H2O → L-glutamate + Ammonium in the cytosol. glutaminase (EC 1.4.1.13, 1.4.7.1, 3.5.1.2, 3.5.1.38, 4.3.3.6, 6.3.4.2, 6.3.5.2, 6.3.5.4, 6.3.5.5), encoded by glsA.
- L-glutamate + H2O + NAD+ → 2-Oxoglutarate + H+ + NADH + Ammonium in the cytosol. glutamate dehydrogenase (NAD) (EC 1.4.1.4), encoded by EH55_RS08830.
- L-glutamate + H2O + NADP+ ⇌ 2-Oxoglutarate + H+ + NADPH + Ammonium in the cytosol. glutamate dehydrogenase (NADP) (EC 1.4.1.4), encoded by EH55_RS08830.
- 2 L-glutamate + NADP+ ⇌ 2-Oxoglutarate + L-glutamine + H+ + NADPH in the cytosol. L-Glutamate:NADP+ oxidoreductase (transaminating) (EC 1.4.1.13), encoded by unknown gene and gltA.
- 1-Pyrroline-5-carboxylate + 2 H2O + NAD+ → L-glutamate + H+ + NADH in the cytosol. 1-pyrroline-5-carboxylate dehydrogenase (EC 1.5.1.12), encoded by pruA or pruA.
- L-Glutamate 5-semialdehyde + H2O + NAD+ → L-glutamate + 2 H+ + NADH in the cytosol. 1-pyrroline-5-carboxylate dehydrogenase (EC 1.5.1.12), encoded by pruA or pruA.

Genes: EH55_RS10555, EH55_RS02090, EH55_RS08830, glsA, gltA, pruA